A KEGG organism pathway
Organism: Aquella oligotrophica (Prokaryotes > Bacteria > Betaproteobacteria > Aquella)
Projected from a reference pathway through KEGG orthologs, so not all of it need apply to this organism.

Reaction sequence 1
Step 1: Phosphoenolpyruvate + D-Erythrose 4-phosphate => 2-Dehydro-3-deoxy-D-arabino-heptonate 7-phosphate. Phosphoenolpyruvate + D-Erythrose 4-phosphate + H2O <=> 2-Dehydro-3-deoxy-D-arabino-heptonate 7-phosphate + Orthophosphate (R01826, EC 2.5.1.54). Catalysed by 3-deoxy-7-phosphoheptulonate synthase: CUN60_07305, CUN60_07310; 3-deoxy-7-phosphoheptulonate synthase: aroF (CUN60_08680).
Step 2: 2-Dehydro-3-deoxy-D-arabino-heptonate 7-phosphate => 3-Dehydroquinate. 2-Dehydro-3-deoxy-D-arabino-heptonate 7-phosphate <=> 3-Dehydroquinate + Orthophosphate (R03083, EC 4.2.3.4). Catalysed by 3-dehydroquinate synthase: aroB (CUN60_07315).
Step 3: 3-Dehydroquinate <=> 3-Dehydroshikimate. 3-Dehydroquinate <=> 3-Dehydroshikimate + H2O (R03084, EC 4.2.1.10). Catalysed by 3-dehydroquinate dehydratase II: aroQ (CUN60_05965).
Step 4: 3-Dehydroshikimate <=> Shikimate. Shikimate + NADP+ <=> 3-Dehydroshikimate + NADPH + H+ (R02413, EC 1.1.1.25). Catalysed by shikimate dehydrogenase: CUN60_06170.
Step 5: Shikimate => Shikimate 3-phosphate. ATP + Shikimate <=> ADP + Shikimate 3-phosphate (R02412, EC 2.7.1.71). Catalysed by shikimate kinase: CUN60_00665.
Step 6: Shikimate 3-phosphate <=> 5-O-(1-Carboxyvinyl)-3-phosphoshikimate. Phosphoenolpyruvate + Shikimate 3-phosphate <=> Orthophosphate + 5-O-(1-Carboxyvinyl)-3-phosphoshikimate (R03460, EC 2.5.1.19). Catalysed by 3-phosphoshikimate 1-carboxyvinyltransferase: aroA (CUN60_10175).
Step 7: 5-O-(1-Carboxyvinyl)-3-phosphoshikimate => Chorismate. 5-O-(1-Carboxyvinyl)-3-phosphoshikimate <=> Chorismate + Orthophosphate (R01714, EC 4.2.3.5). Catalysed by chorismate synthase: CUN60_07285.

Reaction sequence 2 (genes listed for only part of it)
Step 1: Chorismate => Anthranilate. Chorismate + Ammonia <=> Anthranilate + Pyruvate + H2O (R00985, EC 4.1.3.27). Catalysed by anthranilate synthase component I: CUN60_08710; anthranilate synthase component II: CUN60_07955, CUN60_08705. Alternatively: Chorismate + L-Glutamine <=> Anthranilate + Pyruvate + L-Glutamate (R00986, EC 4.1.3.27). Catalysed by anthranilate synthase component I: CUN60_08710; anthranilate synthase component II: CUN60_07955, CUN60_08705.
Step 2: Anthranilate <=> N-(5-Phospho-D-ribosyl)anthranilate. N-(5-Phospho-D-ribosyl)anthranilate + Diphosphate <=> Anthranilate + 5-Phospho-alpha-D-ribose 1-diphosphate (R01073, EC 2.4.2.18). Catalysed by anthranilate phosphoribosyltransferase: trpD (CUN60_08700).
Step 3: N-(5-Phospho-D-ribosyl)anthranilate <=> 1-(2-Carboxyphenylamino)-1-deoxy-D-ribulose 5-phosphate (R03509, EC 5.3.1.24). Catalysed by phosphoribosylanthranilate isomerase: trpB (CUN60_08690).
Step 4: 1-(2-Carboxyphenylamino)-1-deoxy-D-ribulose 5-phosphate <=> Indoleglycerol phosphate. Reaction R03508. No gene is listed for this step.
Step 5: Indoleglycerol phosphate <=> L-Tryptophan. L-Serine + Indoleglycerol phosphate <=> L-Tryptophan + D-Glyceraldehyde 3-phosphate + H2O (R02722, EC 4.2.1.20). Catalysed by tryptophan synthase alpha chain: CUN60_08685; tryptophan synthase beta chain: trpB.

Reaction sequence 3
Step 1: Chorismate <=> Prephenate (R01715, EC 5.4.99.5). Catalysed by chorismate mutase / prephenate dehydrogenase: CUN60_04890.
Step 2: Prephenate => Phenylpyruvate. Prephenate <=> Phenylpyruvate + H2O + CO2 (R01373, EC 4.2.1.51, 4.2.1.91). Catalysed by cyclohexadienyl dehydratase: CUN60_10170; prephenate dehydratase: CUN60_07300.
Step 3: Phenylpyruvate <=> L-Phenylalanine. L-Phenylalanine + 2-Oxoglutarate <=> Phenylpyruvate + L-Glutamate (R00694, EC 2.6.1.1, 2.6.1.9). Catalysed by aspartate aminotransferase: CUN60_07290; histidinol-phosphate aminotransferase: CUN60_09575.

Reaction sequence 4
Step 1: Chorismate <=> Prephenate. Reaction R01715 (CUN60_04890), as in step 1 of reaction sequence 3.
Step 2: Prephenate <=> 3-(4-Hydroxyphenyl)pyruvate. Prephenate + NAD+ <=> 3-(4-Hydroxyphenyl)pyruvate + CO2 + NADH + H+ (R01728, EC 1.3.1.12). Catalysed by chorismate mutase / prephenate dehydrogenase: CUN60_04890.
Step 3: 3-(4-Hydroxyphenyl)pyruvate <=> L-Tyrosine. L-Tyrosine + 2-Oxoglutarate <=> 3-(4-Hydroxyphenyl)pyruvate + L-Glutamate (R00734, EC 2.6.1.1, 2.6.1.9). Catalysed by aspartate aminotransferase: CUN60_07290; histidinol-phosphate aminotransferase: CUN60_09575.

Further reactions
  L-Arogenate => L-Phenylalanine. L-Arogenate <=> L-Phenylalanine + H2O + CO2 (R00691, EC 4.2.1.51, 4.2.1.91). Catalysed by cyclohexadienyl dehydratase: CUN60_10170; prephenate dehydratase: CUN60_07300.
  Indoleglycerol phosphate <=> Indole. Indoleglycerol phosphate <=> Indole + D-Glyceraldehyde 3-phosphate (R02340, EC 4.2.1.20). Catalysed by tryptophan synthase alpha chain: CUN60_08685; tryptophan synthase beta chain: trpB.
  Indole => L-Tryptophan. L-Serine + Indole <=> L-Tryptophan + H2O (R00674, EC 4.2.1.20). Catalysed by tryptophan synthase alpha chain: CUN60_08685; tryptophan synthase beta chain: trpB.

The pathway described above: Phenylalanine, tyrosine and tryptophan biosynthesis - Aquella oligotrophica
KEGG pathway nba00400
Class: Metabolism > Amino acid metabolism

Modules complete in this genome
  Shikimate pathway, phosphoenolpyruvate + erythrose-4P => chorismate (M00022)
